Pathway: Virion - Hepatitis viruses - Bos mutus (wild yak)
KEGG pathway bom03272
Organism: Bos mutus (wild yak) (Eukaryotes > Animals > Mammals > Artiodactyla)
The steps and any description are KEGG's general ones. This genome's genes are matched to them by orthology.
Class: Genetic Information Processing > Information processing in viruses

Genes
- DPP4 (102264961): dipeptidyl peptidase 4 [K01278; EC 3.4.14.5]
- EGFR (102269868): epidermal growth factor receptor isoform X1 [K04361; EC 2.7.10.1]
- CLDN2 (102264384): claudin 2 [K06087]
- CLDN20 (102264459): claudin 20 [K06087]
- CLDN3 (102264469): claudin 3 [K06087]
- CLDN4 (102264749): claudin 4 [K06087]
- CLDN24 (102267056): putative claudin-24 [K06087]
- CLDN22 (102267326): claudin-22 [K06087]
- CLDN11 (102269142): claudin 11 [K06087]
- CLDN34 (102271512): claudin 34 [K06087]
- CLDN5 (102271740): claudin 5 [K06087]
- CLDN7 (102272429): claudin 7 [K06087]
- CLDN18 (102273492): claudin 18 [K06087]
- CLDN12 (102274827): claudin 12 [K06087]
- CLDN8 (102275816): claudin 8 [K06087]
- CLDN23 (102275941): claudin 23 [K06087]
- CLDN17 (102276094): claudin 17 [K06087]
- CLDN15 (102277193): claudin 15 [K06087]
- CLDN10 (102277558): claudin 10 [K06087]
- CLDN14 (102278131): claudin 14 [K06087]
- CLDN19 (102280883): claudin 19 [K06087]
- 102284308: putative claudin-24 [K06087]
- CLDN1 (102285072): claudin 1 [K06087]
- CLDN16 (102285346): claudin 16 [K06087]
- CLDN9 (102285861): claudin 9 [K06087]
- CLDN6 (102286139): claudin 6 [K06087]
- CLDN25 (102286245): claudin 25 [K06087]
- OCLN (102285971): occludin [K06088]
- HSPG2 (102271087): heparan sulfate proteoglycan 2 [K06255]
- CD9 (102285581): CD9 molecule [K06460]
- CD63 (102281003): CD63 molecule [K06497]
- 102282640: CD63 antigen [K06497]
- CD81 (102284348): CD81 antigen [K06508]
- LAMP1 (102272677): lysosomal associated membrane protein 1 [K06528]
- LAMP2 (102282151): lysosomal associated membrane protein 2 [K06528]
- EPCAM (102268337): epithelial cell adhesion molecule [K06737]
- TSG101 (102279095): tumor susceptibility 101 [K12183]
- CHMP4A (102270324): charged multivesicular body protein 4A [K12194]
- CHMP4B (102271433): charged multivesicular body protein 4B [K12194]
- VPS4B (102268861): vacuolar protein sorting 4 homolog B [K12196]
- VPS4A (102280491): vacuolar protein sorting 4 homolog A [K12196]
- CHMP1B (102272199): charged multivesicular body protein 1B [K12197]
- CHMP1A (102278980): charged multivesicular body protein 1A [K12197]
- PDCD6IP (102287720): programmed cell death 6 interacting protein [K12200]
- LDLR (102268224): low density lipoprotein receptor [K12473]
- SCARB1 (102284449): scavenger receptor class B member 1 [K13885]
- SLC10A1 (102267444): solute carrier family 10 member 1 [K14341]
- CHMP7 (102283739): charged multivesicular body protein 7 [K15053]
- IST1 (102278233): vacuolar protein sorting-associated protein IST1 [K19476]
- TGOLN2 (102279631): trans-Golgi network integral membrane protein [K27870]
